Organism: Cellulosimicrobium cellulans F16. Proteins placed by automatic annotation (unreviewed entries).

Sub-pathway: 7,8-dihydroneopterin triphosphate from GTP
Step 1 of 1: GTP cyclohydrolase I (EC 3.5.4.16). Genes: folE (M768_09375, A0A0M0F8G2)
  GTP + H2O = 7,8-dihydroneopterin 3'-triphosphate + formate + H(+) [RHEA:17473]

Pathway: 7,8-dihydroneopterin triphosphate biosynthesis (cofactor biosynthesis) in Cellulosimicrobium cellulans F16.
